Organism: Allosphingosinicella deserti. Proteins placed by automatic annotation (unreviewed entries).

Sub-pathway: sulfite from sulfate
Step 1 of 3: sulfate adenylyltransferase (EC 2.7.7.4). Genes: cysD (C7I55_26505, A0A2P7QER4), cysD (C7I55_06610, A0A2P7QVD1)
  sulfate + ATP + H(+) = adenosine 5'-phosphosulfate + diphosphate [RHEA:18133]
Step 1 of 3: sulfate adenylyltransferase (EC 2.7.7.4); adenylyl-sulfate kinase (EC 2.7.1.25). Genes: cysN (C7I55_26500, A0A2P7QEN7), cysC (C7I55_16440, A0A2P7QLQ5), cysN (C7I55_06615, A0A2P7QVD7)
  sulfate + ATP + H(+) = adenosine 5'-phosphosulfate + diphosphate [RHEA:18133]
  adenosine 5'-phosphosulfate + ATP = 3'-phosphoadenylyl sulfate + ADP + H(+) [RHEA:24152]

Sub-pathway: hydrogen sulfide from sulfite (NADPH route)
Step 1 of 1: assimilatory sulfite reductase (NADPH) (EC 1.8.1.2). Genes: cysI (C7I55_06625, A0A2P7QVC8), C7I55_06620 (A0A2P7QVG0)
  hydrogen sulfide + 3 NADP(+) + 3 H2O = sulfite + 3 NADPH + 4 H(+) [RHEA:13801]

Pathway: hydrogen sulfide biosynthesis (sulfur metabolism) in Allosphingosinicella deserti.
